Organism: Ruegeria intermedia. Proteins placed by automatic annotation (unreviewed entries).

Member: preQ1 synthase (EC 1.7.1.13). Genes: queF (SAMN05444279_1299, A0A1M5AWE1)
  7-aminomethyl-7-carbaguanine + 2 NADP(+) = 7-cyano-7-carbaguanine + 2 NADPH + 3 H(+) [RHEA:13409]
Member: tRNA-guanosine(34) preQ1 transglycosylase (EC 2.4.2.29). Genes: tgt (SAMN05444279_106115, A0A1M4VKY3)
  7-aminomethyl-7-carbaguanine + guanosine(34) in tRNA = 7-aminomethyl-7-carbaguanosine(34) in tRNA + guanine [RHEA:24104]
Member: S-adenosylmethionine:tRNA ribosyltransferase-isomerase (EC 2.4.99.17). Genes: queA (SAMN05444279_104113, A0A1M4UJX2)
  7-aminomethyl-7-carbaguanosine(34) in tRNA + S-adenosyl-L-methionine = epoxyqueuosine(34) in tRNA + adenine + L-methionine + 2 H(+) [RHEA:32155]
Member: epoxyqueuosine reductase (EC 1.17.99.6). Genes: queG (SAMN05444279_12926, A0A1M5AXA5)
  epoxyqueuosine(34) in tRNA + AH2 = queuosine(34) in tRNA + A + H2O [RHEA:32159]

Pathway: tRNA-queuosine biosynthesis (trna modification) in Ruegeria intermedia.
